Pathway: Fanconi anemia pathway - Loa loa (eye worm)
KEGG pathway loa03460
Organism: Loa loa (eye worm) (Eukaryotes > Animals > other Ecdysozoa > Nematodes)
Genes are placed on KEGG's reference pathway by orthology. The organism may not use every step.
Class: Genetic Information Processing > Replication and repair

The Fanconi anemia pathway is required for the efficient repair of damaged DNA, especially interstrand cross-links (ICLs). DNA ICL is directly recognized by FANCM and associated proteins, that recruit the FA core complex. The FA core complex monoubiquitinates FANCD2 and FANCI. The monoubiquitinated FANCD2/FANCI becomes an active form and interacts with a series of DNA repair proteins and facilitates downstream repair pathways. Fanconi anemia is caused by mutations in one of at least 13 FA genes and is characterized by congenital growth abnormalities, bone marrow failure and cancer predisposition.

## Interactions and regulation (reference wiring, genes placed by orthology)
LOAG_16464 [ATR] phosphorylates LOAG_01949 [FANCI].
LOAG_00369 [TELO2] activates LOAG_16464 [ATR].
The complex of LOAG_04924 [STRA13] + LOAG_08559 [HES1] ubiquitinates LOAG_01949 [FANCI].
The complex of LOAG_07525 [RMI1]/LOAG_18708 [RMI1] + LOAG_03396 [TOP3]/LOAG_06591 [TOP3] binds LOAG_09949 [RFA1]/LOAG_08766 [RFA2].
LOAG_17811 [BRIP1] activates the complex of LOAG_07794 [MLH1] + LOAG_18383 [PMS2].
LOAG_17652 [FAN1] activates the complex of LOAG_07794 [MLH1] + LOAG_18383 [PMS2].

## Genes
LOAG_16464: hypothetical protein [K06640; EC 2.7.11.1]
LOAG_04924: hypothetical protein [K15360]
LOAG_00369: hypothetical protein [K11137]
LOAG_08559: helix-loop-helix DNA-binding domain-containing protein [K06054]
LOAG_11473: WD repeat-containing protein 48 [K15361]
LOAG_01949: hypothetical protein [K10895]
LOAG_11057: DNA repair protein RAD51 [K04482]
LOAG_17811: CBR-DOG-1 protein [K15362; EC 5.6.2.3]
LOAG_17652: coiled-coil domain-containing protein MTMR15 [K15363; EC 3.1.21.-, 3.1.4.1]
LOAG_07794: hypothetical protein [K08734]
LOAG_18383: CBR-PMS-2 protein [K10858]
LOAG_02339: ImpB/MucB/SamB family protein [K03515; EC 2.7.7.-]
LOAG_17829: DNA polymerase [K02350; EC 2.7.7.7]
LOAG_06542: hypothetical protein [K03509; EC 2.7.7.7]
LOAG_17401: CBR-POLK-1 protein [K03511; EC 2.7.7.7]
LOAG_07525: hypothetical protein [K10990]
LOAG_18708: hypothetical protein [K10990]
LOAG_03396: DNA topoisomerase III [K03165; EC 5.6.2.1]
LOAG_06591: DNA topoisomerase III beta-1 [K03165; EC 5.6.2.1]
LOAG_09949: replication factor [K07466]
LOAG_08766: hypothetical protein [K10739]
LOAG_03648: ERCC4 domain-containing protein [K08991; EC 3.1.22.-]
LOAG_00528: ERCC4 domain-containing protein [K10848; EC 3.1.-.-]
LOAG_05710: helix-hairpin-helix domain-containing protein family protein [K10849]
LOAG_11802: GIY-YIG catalytic domain-containing protein [K15078; EC 3.6.1.-]
